XMP biosynthesis via salvage pathway in Bradyrhizobium sacchari

Class: Purine metabolism. Proteins placed by automatic annotation (unreviewed entries).

Sub-pathway: XMP from xanthine
Step 1 of 1: xanthine phosphoribosyltransferase (EC 2.4.2.22); hypoxanthine phosphoribosyltransferase (EC 2.4.2.8). Genes: gpt (FBZ95_103233, A0A1V5EX78)
  XMP + diphosphate = xanthine + 5-phospho-alpha-D-ribose 1-diphosphate [RHEA:10800]
  IMP + diphosphate = hypoxanthine + 5-phospho-alpha-D-ribose 1-diphosphate [RHEA:17973]
  GMP + diphosphate = guanine + 5-phospho-alpha-D-ribose 1-diphosphate [RHEA:25424]
